Organism: Neolewinella agarilytica. Proteins placed by automatic annotation (unreviewed entries).

Sub-pathway: glutaryl-CoA from L-lysine
Step 6 of 6: dihydrolipoyllysine-residue succinyltransferase (EC 2.3.1.61). Genes: SAMN05444359_11059 (A0A1H9G797)
  N(6)-[(R)-dihydrolipoyl]-L-lysyl-[protein] + succinyl-CoA = N(6)-[(R)-S(8)-succinyldihydrolipoyl]-L-lysyl-[protein] + CoA [RHEA:15213]

Pathway: L-lysine degradation via saccharopine pathway (amino-acid degradation) in Neolewinella agarilytica.
